Guanine degradation in Microsporum canis CBS 113480

Class: Purine metabolism. Proteins placed by automatic annotation (unreviewed entries).

Sub-pathway: xanthine from guanine
Step 1 of 1: guanine deaminase (EC 3.5.4.3). Genes: MCYG_02752 (C5FGP8)
  guanine + H2O + H(+) = xanthine + NH4(+) [RHEA:14665]
